3,4-dihydroxybenzoate biosynthesis in Oceanicella actignis

Class: Aromatic compound metabolism. Proteins placed by automatic annotation (unreviewed entries).

Sub-pathway: 3,4-dihydroxybenzoate from 3-dehydroquinate
Step 2 of 2: 3-dehydroshikimate dehydratase (EC 4.2.1.118). Genes: SAMN05216200_109115 (A0A1M7TT04)
  3-dehydroshikimate = 3,4-dihydroxybenzoate + H2O [RHEA:24848]
